Pathway: Amino sugar and nucleotide sugar metabolism - Camelus bactrianus (Bactrian camel)
KEGG pathway cbai00520
Organism: Camelus bactrianus (Bactrian camel) (Eukaryotes > Animals > Mammals > Artiodactyla)
The steps and any description are KEGG's general ones. This genome's genes are matched to them by orthology.
Class: Metabolism > Carbohydrate metabolism

## UDP-GlcNAc biosynthesis, eukaryotes, Fru-6P => UDP-GlcNAc (module M00892, complete in this genome)
1) D-Fructose 6-phosphate => D-Glucosamine 6-phosphate. L-Glutamine + D-Fructose 6-phosphate <=> L-Glutamate + D-Glucosamine 6-phosphate (R00768, EC 2.6.1.16). Catalysed by glutamine---fructose-6-phosphate transaminase (isomerizing): GFPT1 (105075801), GFPT2 (105061999).
2) D-Glucosamine 6-phosphate => N-Acetyl-D-glucosamine 6-phosphate. Acetyl-CoA + D-Glucosamine 6-phosphate <=> CoA + N-Acetyl-D-glucosamine 6-phosphate (R02058, EC 2.3.1.4). Catalysed by glucosamine-phosphate N-acetyltransferase: GNPNAT1 (105074581).
3) N-Acetyl-D-glucosamine 6-phosphate <=> N-Acetyl-alpha-D-glucosamine 1-phosphate (R08193, EC 5.4.2.3). Catalysed by phosphoacetylglucosamine mutase: PGM3 (105083105).
4) N-Acetyl-alpha-D-glucosamine 1-phosphate => UDP-N-acetyl-alpha-D-glucosamine. UTP + N-Acetyl-alpha-D-glucosamine 1-phosphate <=> Diphosphate + UDP-N-acetyl-alpha-D-glucosamine (R00416, EC 2.7.7.23). Catalysed by UDP-N-acetylglucosamine/UDP-N-acetylgalactosamine diphosphorylase: UAP1 (105068036), UAP1L1 (105068605).

## UDP-Glc biosynthesis, Glc => UDP-Glc (module M00549, complete in this genome)
1) alpha-D-Glucose => alpha-D-Glucose 6-phosphate. ATP + alpha-D-Glucose <=> ADP + alpha-D-Glucose 6-phosphate (R01786, EC 2.7.1.1, 2.7.1.2). Catalysed by hexokinase: HK2 (105067752), HK3 (105062047), HK1 (105066353), HKDC1 (105066355); glucokinase: GCK (105080693).
2) alpha-D-Glucose 6-phosphate <=> D-Glucose 1-phosphate. D-Glucose 1-phosphate <=> alpha-D-Glucose 6-phosphate (R00959, EC 5.4.2.2). Catalysed by phosphoglucomutase: PGM1 (105064653); phosphoglucomutase / phosphopentomutase: PGM2 (105074965).
3) D-Glucose 1-phosphate <=> UDP-glucose. UTP + D-Glucose 1-phosphate <=> Diphosphate + UDP-glucose (R00289, EC 2.7.7.9). Catalysed by UTP--glucose-1-phosphate uridylyltransferase: UGP2 (105066548).

## GDP-Man biosynthesis, Man => GDP-Man (module M01015, complete in this genome)
1) D-Mannose => D-Mannose 6-phosphate. ATP + D-Mannose <=> ADP + D-Mannose 6-phosphate (R01326, EC 2.7.1.1). Catalysed by hexokinase: HK2, HK3, HK1, HKDC1.
2) D-Mannose 6-phosphate <=> D-Mannose 1-phosphate (R01818, EC 5.4.2.8). Catalysed by phosphomannomutase: PMM2 (105074360), PMM1 (105073071).
3) D-Mannose 1-phosphate <=> GDP-mannose. GTP + D-Mannose 1-phosphate <=> Diphosphate + GDP-mannose (R00885, EC 2.7.7.13). Catalysed by mannose-1-phosphate guanylyltransferase: GMPPB (105080253), GMPPA (105064049).

## UDP-Gal biosynthesis, Gal => UDP-Gal (module M00554, complete in this genome)
1) alpha-D-Galactose => alpha-D-Galactose 1-phosphate. ATP + alpha-D-Galactose <=> ADP + alpha-D-Galactose 1-phosphate (R01092, EC 2.7.1.6). Catalysed by galactokinase: GALK1 (105065642).
2) alpha-D-Galactose 1-phosphate <=> UDP-alpha-D-galactose. UDP-glucose + alpha-D-Galactose 1-phosphate <=> D-Glucose 1-phosphate + UDP-alpha-D-galactose (R00955, EC 2.7.7.12). Catalysed by UDPglucose--hexose-1-phosphate uridylyltransferase: GALT (105078768).

## GDP-L-Fuc biosynthesis, L-Fuc => GDP-L-Fuc (module M01001, complete in this genome)
1) L-Fucose => L-Fucose 1-phosphate. ATP + L-Fucose <=> ADP + L-Fucose 1-phosphate (R03161, EC 2.7.1.52). Catalysed by fucokinase: FCSK (105073650).
2) L-Fucose 1-phosphate <=> GDP-L-fucose. GTP + L-Fucose 1-phosphate <=> Diphosphate + GDP-L-fucose (R01951, EC 2.7.7.30). Catalysed by fucose-1-phosphate guanylyltransferase: FPGT (105075534).

## UDP-Xyl/L-Ara biosynthesis, UDP-Glc => UDP-Xyl => UDP-L-Ala (module M00997, partly present)
1) UDP-glucose => UDP-glucuronate. UDP-glucose + H2O + 2 NAD+ <=> UDP-glucuronate + 2 NADH + 2 H+ (R00286, EC 1.1.1.22). Catalysed by UDPglucose 6-dehydrogenase: UGDH (105074949).
2) UDP-glucuronate => UDP-D-xylose. UDP-glucuronate <=> UDP-D-xylose + CO2 (R01384, EC 4.1.1.35). Catalysed by UDP-glucuronate decarboxylase: UXS1 (105072293).
3) UDP-D-xylose <=> UDP-L-arabinose. Reaction R01473. No gene is listed for this step.

## Further reactions
* N-Acetyl-alpha-D-galactosamine 1-phosphate <=> UDP-N-acetyl-D-galactosamine. UTP + N-Acetyl-alpha-D-galactosamine 1-phosphate <=> Diphosphate + UDP-N-acetyl-D-galactosamine (R10183, EC 2.7.7.83). Catalysed by UDP-N-acetylglucosamine/UDP-N-acetylgalactosamine diphosphorylase: UAP1, UAP1L1.
* N-Acetyl-D-glucosamine => N-Acetyl-D-glucosamine 6-phosphate. ATP + N-Acetyl-D-glucosamine <=> ADP + N-Acetyl-D-glucosamine 6-phosphate (R01201, EC 2.7.1.59). Catalysed by N-acetylglucosamine kinase: NAGK (105075779).
* D-Fructose 6-phosphate <=> D-Mannose 6-phosphate. D-Mannose 6-phosphate <=> D-Fructose 6-phosphate (R00772, EC 5.3.1.8). Catalysed by mannose-6-phosphate isomerase: MPI (105069184).
* UDP-glucose <=> UDP-alpha-D-galactose (R00291, EC 5.1.3.2). Catalysed by UDP-glucose 4-epimerase: GALE (105070850).
* D-Glucosamine 6-phosphate => D-Fructose 6-phosphate. D-Glucosamine 6-phosphate + H2O <=> D-Fructose 6-phosphate + Ammonia (R00765, EC 3.5.99.6). Catalysed by glucosamine-6-phosphate deaminase: GNPDA2 (105074924), GNPDA1 (105065474).
* Chitin => N-Acetyl-D-glucosamine. Chitin + H2O <=> N-Acetyl-D-glucosamine + Chitin (R01206, EC 3.2.1.14). Catalysed by chitinase: CHIT1 (105062232), CHIA (105063681).
* N-Acetyl-D-glucosamine <=> N-Acetyl-D-mannosamine (R01207, EC 5.1.3.8). Catalysed by N-acylglucosamine 2-epimerase: RENBP (105076071).
* N-Acetyl-D-mannosamine => N-Acetyl-D-mannosamine 6-phosphate. ATP + N-Acetyl-D-mannosamine <=> ADP + N-Acetyl-D-mannosamine 6-phosphate (R02705, EC 2.7.1.60). Catalysed by bifunctional UDP-N-acetylglucosamine 2-epimerase / N-acetylmannosamine kinase: GNE (105067351).
* N-Acetyl-D-glucosamine 6-phosphate => D-Glucosamine 6-phosphate. N-Acetyl-D-glucosamine 6-phosphate + H2O <=> D-Glucosamine 6-phosphate + Acetate (R02059, EC 3.5.1.25). Catalysed by N-acetylglucosamine-6-phosphate deacetylase: AMDHD2 (105064839).
* D-Glucosamine => D-Glucosamine 6-phosphate. ATP + D-Glucosamine <=> ADP + D-Glucosamine 6-phosphate (R01961, EC 2.7.1.1). Catalysed by hexokinase: HK2, HK3, HK1, HKDC1.
* Chitin => Chitobiose. Chitin + H2O <=> Chitobiose + Chitin (R02334, EC 3.2.1.14). Catalysed by chitinase: CHIT1, CHIA.
* Chitobiose => N-Acetyl-D-glucosamine. Chitobiose + H2O <=> 2 N-Acetyl-D-glucosamine (R00022, EC 3.2.1.52). Catalysed by hexosaminidase: HEXA (105069216), HEXB (105064377).
* alpha-D-Glucose 6-phosphate <=> beta-D-Fructose 6-phosphate (R02740, EC 5.3.1.9). Catalysed by glucose-6-phosphate isomerase: GPI (105065006).
* alpha-D-Glucose 6-phosphate <=> D-Fructose 6-phosphate (R13199, EC 5.3.1.9). Catalysed by glucose-6-phosphate isomerase: GPI.
* GDP-L-fucose <=> GDP-4-dehydro-6-deoxy-D-mannose. GDP-L-fucose + NADP+ <=> GDP-4-dehydro-6-deoxy-D-mannose + NADPH + H+ (R05692, EC 1.1.1.271). Catalysed by GDP-L-fucose synthase: GFUS (105073796).
* D-Fructose => D-Fructose 6-phosphate. ATP + D-Fructose <=> ADP + D-Fructose 6-phosphate (R00760, EC 2.7.1.1). Catalysed by hexokinase: HK2, HK3, HK1, HKDC1.
* N-Acetyl-D-galactosamine => N-Acetyl-alpha-D-galactosamine 1-phosphate. N-Acetyl-D-galactosamine + ATP <=> N-Acetyl-alpha-D-galactosamine 1-phosphate + ADP (R08967, EC 2.7.1.157). Catalysed by N-acetylgalactosamine kinase: GALK2 (105077012).

## Other genes on the map
* NANS (105067382): sialic acid synthase [K05304; EC 2.5.1.56, 2.5.1.57, 2.5.1.132]
* NANP (105083191): N-acylneuraminate-9-phosphatase [K01097; EC 3.1.3.29]
* NPL (105069027): N-acetylneuraminate lyase [K01639; EC 4.1.3.3]
* CMAS (105062286): N-acylneuraminate cytidylyltransferase [K21749; EC 2.7.7.43, 2.7.7.92]
* 105084186: cytidine monophosphate-N-acetylneuraminic acid hydroxylase [K08080; EC 1.14.18.2]
* CYB5R2 (105076668): NADH-cytochrome b5 reductase 2 [K00326; EC 1.6.2.2]
* CYB5R4 (105083110): cytochrome b5 reductase 4 [K00326; EC 1.6.2.2]
* 105074231: LOW QUALITY PROTEIN: NADH-cytochrome b5 reductase 3-like [K00326; EC 1.6.2.2]
* CYB5R1 (105069981): NADH-cytochrome b5 reductase 1 [K00326; EC 1.6.2.2]
* CYB5R5 (105066423): NADH-cytochrome b5 reductase-like [K00326; EC 1.6.2.2]
* CYB5R3 (105073048): NADH-cytochrome b5 reductase 3 [K00326; EC 1.6.2.2]
* GMDS (105079790): GDP-mannose 4,6 dehydratase [K01711; EC 4.2.1.47]

## Compounds on the reference map, across all species
UDP-glucose; D-Glucose; UDP-N-acetyl-alpha-D-glucosamine; UDP-alpha-D-galactose; D-Fructose 6-phosphate; D-Fructose; GDP-mannose; D-Glucose 1-phosphate; CMP-N-acetylneuraminate; N-Acetyl-D-glucosamine; D-Mannose; UDP-glucuronate; D-Xylose; UDP-D-xylose; D-Glucuronate; UDP-N-acetyl-D-galactosamine; D-Arabinose; L-Arabinose; alpha-D-Glucose; N-Acetylneuraminate; D-Mannose 6-phosphate; GDP-L-fucose; D-Glucosamine; D-Galacturonate; D-Glucosamine 6-phosphate; N-Acetyl-D-glucosamine 6-phosphate; GDP-glucose; alpha-D-Galactose 1-phosphate; Chitin; ADP-glucose; CDP-glucose; UDP-D-galacturonate; D-Mannose 1-phosphate; N-Acetyl-D-mannosamine; alpha-D-Glucose 6-phosphate; Pectin; Chitosan; UDP-L-arabinose; GDP-D-mannuronate; alpha-D-Galactose; Ferricytochrome b5; Ferrocytochrome b5; L-Fucose; UDP-N-acetylmuramate; N-Acetyl-D-galactosamine; UDP-N-acetyl-D-mannosamine; CDP-4-dehydro-6-deoxy-D-glucose; GDP-4-dehydro-6-deoxy-D-mannose; UDP-apiose; Chitobiose; CDP-abequose; UDP-L-rhamnose; GDP-L-galactose; 1,4-beta-D-Xylan; Arabinan; N-Acetylmuramate; GDP-6-deoxy-D-talose; L-Fucose 1-phosphate; GDP-6-deoxy-D-mannose; N-Glycoloyl-neuraminate; CDP-3,6-dideoxy-D-glucose; CDP-3,6-dideoxy-D-mannose; CMP-N-glycoloylneuraminate; UDP-alpha-D-galactofuranose; beta-L-Arabinose 1-phosphate; 1-Phospho-alpha-D-galacturonate; UDP-4-dehydro-6-deoxy-D-glucose; N-Acetyl-D-mannosamine 6-phosphate; CDP-4-dehydro-3,6-dideoxy-D-glucose; N-Acetyl-alpha-D-glucosamine 1-phosphate; UDP-N-acetyl-2-amino-2-deoxy-D-glucuronate; UDP-2-acetamido-4-dehydro-2,6-dideoxyglucose; UDP-2-acetamido-4-amino-2,4,6-trideoxy-alpha-D-glucose; UDP-N-acetyl-3-(1-carboxyvinyl)-D-glucosamine; D-Glucuronate 1-phosphate; D-Glucosaminide; alpha-D-Glucosamine 1-phosphate; UDP-N-acetyl-D-mannosaminouronate; N-Acetylneuraminate 9-phosphate; D-Galactosamine 6-phosphate; UDP-6-sulfoquinovose; UDP-N-acetyl-D-galactosaminuronic acid; GDP-L-gulose; UDP-L-Ara4N; UDP-L-Ara4FN; UDP-L-Ara4O; Undecaprenyl phosphate alpha-L-Ara4FN; Undecaprenyl phosphate alpha-L-Ara4N; alpha-D-Arabinopyranose 1-phosphate; N-Acetylmuramic acid 6-phosphate; GDP-D-arabinopyranose; CDP-4-dehydro-3,6-dideoxy-D-glucose epimer; CDP-ascarylose; UDP-4-keto-rhamnose; N-Acetyl-alpha-D-galactosamine 1-phosphate; UDP-L-arabinofuranose; UDP-2,3-diacetamido-2,3-dideoxy-alpha-D-glucuronate; UDP-2,3-diacetamido-2,3-dideoxy-alpha-D-mannuronate; 1,6-Anhydro-N-acetyl-beta-muramate; UDP-2-acetamido-2,6-dideoxy-beta-L-arabino-hexos-4-ulose; UDP-4-amino-4,6-dideoxy-N-acetyl-beta-L-altrosamine; UDP-2,4-bis(acetamido)-2,4,6-trideoxy-beta-L-altropyranose; 2,4-Bis(acetamido)-2,4,6-trideoxy-beta-L-altropyranose; Pseudaminic acid; CMP-pseudaminic acid; UDP-N,N'-diacetylbacillosamine; UDP-2-acetamido-3-amino-2,3-dideoxy-alpha-D-glucuronate; UDP-2-acetamido-2-deoxy-alpha-D-ribo-hex-3-uluronate; N,N'-Diacetyllegionaminate; CMP-N,N'-diacetyllegionaminate; 2,4-Diacetamido-2,4,6-trideoxy-D-mannopyranose; GDP-4-amino-4,6-dideoxy-alpha-D-mannose; GDP-4-acetamido-4,6-dideoxy-alpha-D-mannose; 3-Deoxy-D-glycero-D-galacto-non-2-ulopyranosonate; N-Acetylmuramic acid alpha-1-phosphate; 3-Deoxy-D-glycero-D-galacto-non-2-ulopyranosonate 9-phosphate; CMP-3-deoxy-D-glycero-D-galacto-non-2-ulopyranosonate; alpha-D-Galactosamine 1-phosphate

## Modules complete in this genome
* UDP-Glc biosynthesis, Glc => UDP-Glc (M00549)
* UDP-Gal biosynthesis, Gal => UDP-Gal (M00554)
* UDP-GlcNAc biosynthesis, eukaryotes, Fru-6P => UDP-GlcNAc (M00892)
* UDP-GlcNAc biosynthesis, GlcNAc => UDP-GlcNAc (M01003)
* GDP-Man biosynthesis, Man => GDP-Man (M01015)
* GDP-L-Fuc biosynthesis, L-Fuc => GDP-L-Fuc (M01001)
* GDP-Man biosynthesis, Fru-6P => GDP-Man (M01000)

## Related pathways
* Glycolysis / Gluconeogenesis; Pentose and glucuronate interconversions; Fructose and mannose metabolism; Galactose metabolism; Ascorbate and aldarate metabolism; Starch and sucrose metabolism; N-Glycan biosynthesis; Neomycin, kanamycin and gentamicin biosynthesis
